Target: Pabpc1l
Organism: Mus musculus (translated from human by orthology)
Identifier: A2A5N3
Protein name: Polyadenylate-binding protein 1-like

Regulation collected from pathway and interaction resources:
Foxp3 (Forkhead box protein P3) regulates transcription of Pabpc1l [HTRIdb; PMID 20554955]